# Lysine biosynthesis - Diaphorobacter limosus
KEGG pathway dls00300
Organism: Diaphorobacter limosus (Prokaryotes > Bacteria > Betaproteobacteria > Diaphorobacter)
Projected from a reference pathway through KEGG orthologs, so not all of it need apply to this organism.
Class: Metabolism > Amino acid metabolism

Lysine biosynthesis, succinyl-DAP pathway, aspartate => lysine (module M00016, complete in this genome)
(1) L-Aspartate => 4-Phospho-L-aspartate. ATP + L-Aspartate <=> ADP + 4-Phospho-L-aspartate (R00480, EC 2.7.2.4). Catalysed by aspartate kinase: P4826_01410.
(2) 4-Phospho-L-aspartate => L-Aspartate 4-semialdehyde. L-Aspartate 4-semialdehyde + Orthophosphate + NADP+ <=> 4-Phospho-L-aspartate + NADPH + H+ (R02291, EC 1.2.1.11). Catalysed by aspartate-semialdehyde dehydrogenase: asd (P4826_07535).
(3) L-Aspartate 4-semialdehyde => (2S,4S)-4-Hydroxy-2,3,4,5-tetrahydrodipicolinate. L-Aspartate 4-semialdehyde + Pyruvate <=> (2S,4S)-4-Hydroxy-2,3,4,5-tetrahydrodipicolinate + H2O (R10147, EC 4.3.3.7). Catalysed by 4-hydroxy-tetrahydrodipicolinate synthase: dapA (P4826_17875).
(4) (2S,4S)-4-Hydroxy-2,3,4,5-tetrahydrodipicolinate => 2,3,4,5-Tetrahydrodipicolinate. 2,3,4,5-Tetrahydrodipicolinate + NAD+ + H2O <=> (2S,4S)-4-Hydroxy-2,3,4,5-tetrahydrodipicolinate + NADH + H+ (R04198, EC 1.17.1.8). Catalysed by 4-hydroxy-tetrahydrodipicolinate reductase: dapB (P4826_14525). Alternatively: 2,3,4,5-Tetrahydrodipicolinate + NADP+ + H2O <=> (2S,4S)-4-Hydroxy-2,3,4,5-tetrahydrodipicolinate + NADPH + H+ (R04199, EC 1.17.1.8). Catalysed by 4-hydroxy-tetrahydrodipicolinate reductase: dapB.
(5) 2,3,4,5-Tetrahydrodipicolinate => N-Succinyl-2-L-amino-6-oxoheptanedioate. Succinyl-CoA + 2,3,4,5-Tetrahydrodipicolinate + H2O <=> CoA + N-Succinyl-2-L-amino-6-oxoheptanedioate (R04365, EC 2.3.1.117). Catalysed by 2,3,4,5-tetrahydropyridine-2,6-dicarboxylate N-succinyltransferase: dapD (P4826_04180).
(6) N-Succinyl-2-L-amino-6-oxoheptanedioate <=> N-Succinyl-LL-2,6-diaminoheptanedioate. N-Succinyl-LL-2,6-diaminoheptanedioate + 2-Oxoglutarate <=> N-Succinyl-2-L-amino-6-oxoheptanedioate + L-Glutamate (R04475, EC 2.6.1.17). Catalysed by acetylornithine/N-succinyldiaminopimelate aminotransferase: P4826_07005; N-succinyldiaminopimelate aminotransferase: dapC (P4826_04175).
(7) N-Succinyl-LL-2,6-diaminoheptanedioate => LL-2,6-Diaminoheptanedioate. N-Succinyl-LL-2,6-diaminoheptanedioate + H2O <=> Succinate + LL-2,6-Diaminoheptanedioate (R02734, EC 3.5.1.18). Catalysed by succinyl-diaminopimelate desuccinylase: dapE (P4826_04190).
(8) LL-2,6-Diaminoheptanedioate <=> meso-2,6-Diaminoheptanedioate (R02735, EC 5.1.1.7). Catalysed by diaminopimelate epimerase: dapF (P4826_09490).
(9) meso-2,6-Diaminoheptanedioate => L-Lysine. meso-2,6-Diaminoheptanedioate <=> L-Lysine + CO2 (R00451, EC 4.1.1.20). Catalysed by diaminopimelate decarboxylase: lysA (P4826_08500), P4826_16310.

Further reactions
* 2-Oxoadipate <=> L-2-Aminoadipate. L-2-Aminoadipate + 2-Oxoglutarate <=> 2-Oxoadipate + L-Glutamate (R01939, EC 2.6.1.39). Catalysed by 2-aminoadipate transaminase: P4826_15290, P4826_19160.
* L-2-Amino-6-oxoheptanedioate <=> meso-2,6-Diaminoheptanedioate. meso-2,6-Diaminoheptanedioate + NADP+ + H2O <=> L-2-Amino-6-oxoheptanedioate + Ammonia + NADPH + H+ (R02755, EC 1.4.1.16). Catalysed by diaminopimelate dehydrogenase: P4826_01685.
* meso-2,6-Diaminoheptanedioate => UDP-N-acetylmuramoyl-L-alanyl-gamma-D-glutamyl-meso-2,6-diaminopimelate. ATP + UDP-N-acetylmuramoyl-L-alanyl-D-glutamate + meso-2,6-Diaminoheptanedioate <=> ADP + Orthophosphate + UDP-N-acetylmuramoyl-L-alanyl-gamma-D-glutamyl-meso-2,6-diaminopimelate (R02788, EC 6.3.2.13). Catalysed by UDP-N-acetylmuramoyl-L-alanyl-D-glutamate--2,6-diaminopimelate ligase: P4826_09425.
* UDP-N-acetylmuramoyl-L-alanyl-gamma-D-glutamyl-meso-2,6-diaminopimelate => UDP-N-acetylmuramoyl-L-alanyl-D-glutamyl-6-carboxy-L-lysyl-D-alanyl-D-alanine. ATP + UDP-N-acetylmuramoyl-L-alanyl-gamma-D-glutamyl-meso-2,6-diaminopimelate + D-Alanyl-D-alanine <=> ADP + Orthophosphate + UDP-N-acetylmuramoyl-L-alanyl-D-glutamyl-6-carboxy-L-lysyl-D-alanyl-D-alanine (R04617, EC 6.3.2.10). Catalysed by UDP-N-acetylmuramoyl-tripeptide--D-alanyl-D-alanine ligase: murF (P4826_09420).
* L-Homoserine <=> L-Aspartate 4-semialdehyde. L-Homoserine + NAD+ <=> L-Aspartate 4-semialdehyde + NADH + H+ (R01773, EC 1.1.1.3). Catalysed by homoserine dehydrogenase: P4826_12905, P4826_18495.
* L-Homoserine <=> L-Aspartate 4-semialdehyde. L-Homoserine + NADP+ <=> L-Aspartate 4-semialdehyde + NADPH + H+ (R01775, EC 1.1.1.3). Catalysed by homoserine dehydrogenase: P4826_12905, P4826_18495.

Modules complete in this genome
* Lysine biosynthesis, DAP dehydrogenase pathway, aspartate => lysine (M00526)
* Lysine biosynthesis, succinyl-DAP pathway, aspartate => lysine (M00016)
